Phenylacetate degradation in Paenactinomyces guangxiensis

Class: Aromatic compound metabolism. Proteins placed by automatic annotation (unreviewed entries).

Member: phenylacetate--CoA ligase (EC 6.2.1.30). Genes: H1191_03675 (A0A7W1WP87)
  2-phenylacetate + ATP + CoA = phenylacetyl-CoA + AMP + diphosphate [RHEA:20956]
